Nonribosomal peptide structures - Aurantiacibacter gangjinensis
KEGG pathway egn01054
Organism: Aurantiacibacter gangjinensis (Prokaryotes > Bacteria > Alphaproteobacteria > Aurantiacibacter)
Genes are placed on KEGG's reference pathway by orthology. The organism may not use every step.
Class: Metabolism > Metabolism of terpenoids and polyketides

Genes
  BMF35_a2331: Aspartate racemase [K01779; EC 5.1.1.13]
